FAD biosynthesis in Rhodopila globiformis

Class: Cofactor biosynthesis. Proteins placed by automatic annotation (unreviewed entries).

Sub-pathway: FAD from FMN
Step 1 of 1: FAD synthase (EC 2.7.7.2); riboflavin kinase (EC 2.7.1.26). Genes: CCS01_31665 (A0A2S6MU89)
  FMN + ATP + H(+) = FAD + diphosphate [RHEA:17237]
  riboflavin + ATP = FMN + ADP + H(+) [RHEA:14357]
